Fatty acid elongation in Burkholderia arboris
Subsystem of 488730.15 (emmamglass/ProbioticsAndWomensHealth), a genome-scale metabolic model of Burkholderia arboris. It holds 20 reactions and 31 genes.
The model file names no subsystems; reactions are grouped by the subsystem or pathway that their identifiers have in BiGG, VMH, KEGG or MetaCyc, so a group may be only a fragment of its pathway.
Identifiers like dex:HWD60_13890 are KEGG genes, often of other species, which seem to stand in for this genome's matching genes.

1. (3S)-3-Hydroxyacyl-CoA hydro-lyase (rxn06216_c), EC 4.2.1.-, 4.2.1.134, 4.2.1.17
   (S)-3-Hydroxyacyl-CoA ⇌ H2O + trans-2-Enoyl-CoA  (cytosol)
   Genes: dex:HWD60_13890

2. 3-Hydroxyacyl-Coa Dehydrogenase (C16:0) (rxn34739_c), EC 1.1.1.211, 1.1.1.35
   3-Oxopalmitoyl-CoA + NADH + H+ ⇌ NAD + (S)-3-Hydroxyhexadecanoyl-CoA  (cytosol)
   Genes: bcep:APZ15_01460 or bur:Bcep18194_A6047 or cbw:RR42_s3042 or bstl:BBJ41_02420 or bsem:WJ12_14465 or frx:F7310_02765

3. Enoyl-Coa Hydratase (C16:0) (rxn34733_c), EC 4.2.1.17, 4.2.1.74
   (S)-3-Hydroxyhexadecanoyl-CoA ⇌ H2O + (2E)-Hexadecenoyl-CoA  (cytosol)
   Genes: mcht:MCHIJ_42380 or bstl:BBJ41_38040 or dex:HWD60_13890 or bpyr:ABD05_04600 or bct:GEM_4082 or bstl:BBJ41_38150 or nao:Y958_07130 or bur:Bcep18194_B1436 or asoc:CB4_02579 or bmec:WJ16_02315

4. 3-Hydroxyacyl-Coa Dehydrogenase (C10:0) (rxn34736_c), EC 1.1.1.211, 1.1.1.35
   3-Oxodecanoyl-CoA + NADH + H+ ⇌ NAD + (S)-Hydroxydecanoyl-CoA  (cytosol)
   Genes: bcep:APZ15_01460 or bur:Bcep18194_A6047 or cbw:RR42_s3042 or bstl:BBJ41_02420 or bsem:WJ12_14465 or frx:F7310_02765

5. Enoyl-Coa Hydratase (C10:0) (rxn34730_c), EC 4.2.1.17, 4.2.1.74
   (S)-Hydroxydecanoyl-CoA ⇌ H2O + (2E)-Decenoyl-CoA  (cytosol)
   Genes: mcht:MCHIJ_42380 or bstl:BBJ41_38040 or dex:HWD60_13890 or bpyr:ABD05_04600 or bct:GEM_4082 or bstl:BBJ41_38150 or nao:Y958_07130 or bur:Bcep18194_B1436 or asoc:CB4_02579 or bmec:WJ16_02315

6. 3-Hydroxyacyl-Coa Dehydrogenase (C12:0) (rxn34737_c), EC 1.1.1.211, 1.1.1.35
   3-Oxododecanoyl-CoA + NADH + H+ ⇌ NAD + (S)-3-Hydroxydodecanoyl-CoA  (cytosol)
   Genes: bcep:APZ15_01460 or bur:Bcep18194_A6047 or cbw:RR42_s3042 or bstl:BBJ41_02420 or bsem:WJ12_14465 or frx:F7310_02765

7. Enoyl-Coa Hydratase (C12:0) (rxn34731_c), EC 4.2.1.17, 4.2.1.74
   (S)-3-Hydroxydodecanoyl-CoA ⇌ H2O + (2E)-Dodecenoyl-CoA  (cytosol)
   Genes: mcht:MCHIJ_42380 or bstl:BBJ41_38040 or dex:HWD60_13890 or bpyr:ABD05_04600 or bct:GEM_4082 or bstl:BBJ41_38150 or nao:Y958_07130 or bur:Bcep18194_B1436 or asoc:CB4_02579 or bmec:WJ16_02315

8. 3-Hydroxyacyl-Coa Dehydrogenase (C14:0) (rxn34738_c), EC 1.1.1.211, 1.1.1.35
   3-Oxotetradecanoyl-CoA + NADH + H+ ⇌ NAD + (S)-3-Hydroxytetradecanoyl-CoA  (cytosol)
   Genes: bcep:APZ15_01460 or bur:Bcep18194_A6047 or cbw:RR42_s3042 or bstl:BBJ41_02420 or bsem:WJ12_14465 or frx:F7310_02765

9. Enoyl-Coa Hydratase (C14:0) (rxn34732_c), EC 4.2.1.17, 4.2.1.74
   (S)-3-Hydroxytetradecanoyl-CoA ⇌ H2O + (2E)-Tetradecenoyl-CoA  (cytosol)
   Genes: mcht:MCHIJ_42380 or bstl:BBJ41_38040 or dex:HWD60_13890 or bpyr:ABD05_04600 or bct:GEM_4082 or bstl:BBJ41_38150 or nao:Y958_07130 or bur:Bcep18194_B1436 or asoc:CB4_02579 or bmec:WJ16_02315

10. 3-ketoacyl-CoA thiolase (rxn19982_c), EC 2.3.1.16
   CoA + 3-Oxododecanoyl-CoA ⇌ Acetyl-CoA + Decanoyl-CoA  (cytosol)
   Genes: bur:Bcep18194_A6046 or bur:Bcep18194_B0263 or hyr:BSY239_2778 or bcep:APZ15_06265

11. Acetyl-Coa C-Acyltransferase, Putative / 3-Ketoacyl-Coa Thiolase, Putative (rxn19980_c), EC 2.3.1.16, 2.3.1.9
   Acetyl-CoA + Butyryl-CoA ⇌ 3-Oxohexanoyl-CoA + CoA  (cytosol)
   Genes: bsem:WJ12_09540 or bceo:I35_5490 or bur:Bcep18194_A6046 or bur:Bcep18194_B0263 or bcep:APZ15_33065 or bmec:WJ16_09175 or hyr:BSY239_2778 or bstl:BBJ41_38130 or bur:Bcep18194_B1445 or bpc:BPTD_2517 or bcep:APZ15_06265 or bcn:Bcen_1553 or bsem:WJ12_13870

12. 3-Hydroxyacyl-Coa Dehydrogenase (C6:0) (rxn34734_c), EC 1.1.1.211, 1.1.1.35
   NADH + H+ + 3-Oxohexanoyl-CoA ⇌ NAD + (S)-Hydroxyhexanoyl-CoA  (cytosol)
   Genes: bcep:APZ15_01460 or bur:Bcep18194_A6047 or cbw:RR42_s3042 or bstl:BBJ41_02420 or bsem:WJ12_14465 or frx:F7310_02765

13. Enoyl-Coa Hydratase (C6:0) (rxn34728_c), EC 4.2.1.-, 4.2.1.17, 4.2.1.74
   (S)-Hydroxyhexanoyl-CoA ⇌ H2O + (2E)-Hexenoyl-CoA  (cytosol)
   Genes: mcht:MCHIJ_42380 or bstl:BBJ41_38040 or dex:HWD60_13890 or bpyr:ABD05_04600 or bct:GEM_4082 or bstl:BBJ41_38150 or nao:Y958_07130 or bur:Bcep18194_B1436 or asoc:CB4_02579 or bmec:WJ16_02315

14. 3-ketoacyl-CoA thiolase (rxn19979_c), EC 2.3.1.155, 2.3.1.16
   CoA + 3-Oxopalmitoyl-CoA ⇌ Acetyl-CoA + Myristoyl-CoA  (cytosol)
   Genes: bur:Bcep18194_A6046 or bur:Bcep18194_B0263 or hyr:BSY239_2778 or bcep:APZ15_06265

15. Acetyl-Coa C-Acyltransferase, Putative / 3-Ketoacyl-Coa Thiolase, Putative (rxn19989_c), EC 2.3.1.16
   Acetyl-CoA + Hexanoyl-CoA ⇌ CoA + 3-Oxooctanoyl-CoA  (cytosol)
   Genes: bur:Bcep18194_A6046 or bur:Bcep18194_B0263 or hyr:BSY239_2778 or bcep:APZ15_06265

16. 3-Hydroxyacyl-Coa Dehydrogenase (C8:0) (rxn34735_c), EC 1.1.1.211, 1.1.1.35
   3-Oxooctanoyl-CoA + NADH + H+ ⇌ NAD + (S)-Hydroxyoctanoyl-CoA  (cytosol)
   Genes: bcep:APZ15_01460 or bur:Bcep18194_A6047 or cbw:RR42_s3042 or bstl:BBJ41_02420 or bsem:WJ12_14465 or frx:F7310_02765

17. Enoyl-Coa Hydratase (C8:0) (rxn34729_c), EC 4.2.1.17, 4.2.1.74
   (S)-Hydroxyoctanoyl-CoA ⇌ H2O + (2E)-Octenoyl-CoA  (cytosol)
   Genes: mcht:MCHIJ_42380 or bstl:BBJ41_38040 or dex:HWD60_13890 or bpyr:ABD05_04600 or bct:GEM_4082 or bstl:BBJ41_38150 or nao:Y958_07130 or bur:Bcep18194_B1436 or asoc:CB4_02579 or bmec:WJ16_02315

18. 3-ketoacyl-CoA thiolase (rxn19986_c), EC 2.3.1.16
   CoA + 3-Oxotetradecanoyl-CoA ⇌ Acetyl-CoA + Lauroyl-CoA  (cytosol)
   Genes: bur:Bcep18194_A6046 or bur:Bcep18194_B0263 or hyr:BSY239_2778 or bcep:APZ15_06265

19. 3-ketoacyl-CoA thiolase (rxn19988_c), EC 2.3.1.16
   CoA + 3-Oxodecanoyl-CoA ⇌ Acetyl-CoA + Octanoyl-CoA  (cytosol)
   Genes: bur:Bcep18194_A6046 or bur:Bcep18194_B0263 or hyr:BSY239_2778 or bcep:APZ15_06265

20. (3R)-3-Hydroxyacyl-CoA:NADP+ oxidoreductase (rxn06038_c), EC 1.1.1.330, 1.1.1.36
   (R)-3-Hydroxyacyl-CoA + NADP ⇌ 3-Oxoacyl-CoA + NADPH + H+  (cytosol)
   Genes: bcn:Bcen_6290 or bstl:BBJ41_14915

Genes: bsem:WJ12_09540, bceo:I35_5490, bur:Bcep18194_A6046, bur:Bcep18194_B0263, bcep:APZ15_33065, bmec:WJ16_09175, hyr:BSY239_2778, bstl:BBJ41_38130, bur:Bcep18194_B1445, bpc:BPTD_2517, bcep:APZ15_06265, bcn:Bcen_1553, bsem:WJ12_13870, mcht:MCHIJ_42380, bstl:BBJ41_38040, dex:HWD60_13890, bpyr:ABD05_04600, bct:GEM_4082, bstl:BBJ41_38150, nao:Y958_07130, bur:Bcep18194_B1436, asoc:CB4_02579, bmec:WJ16_02315, bcep:APZ15_01460, bur:Bcep18194_A6047, cbw:RR42_s3042, bstl:BBJ41_02420, bsem:WJ12_14465, frx:F7310_02765, bcn:Bcen_6290, bstl:BBJ41_14915